Lipid IV(A) biosynthesis in Solemya elarraichensis gill symbiont

Class: Glycolipid biosynthesis. Proteins placed by automatic annotation (unreviewed entries).

Sub-pathway: lipid IV(A) from (3R)-3-hydroxytetradecanoyl-[acyl-carrier-protein] and UDP-N-acetyl-alpha-D-glucosamine
Step 1 of 6: acyl-[acyl-carrier-protein]--UDP-N-acetylglucosamine O-acyltransferase (EC 2.3.1.129). Genes: lpxA (BOW52_00670, A0A1T2LCX6)
  a (3R)-hydroxyacyl-[ACP] + UDP-N-acetyl-alpha-D-glucosamine = a UDP-3-O-[(3R)-3-hydroxyacyl]-N-acetyl-alpha-D-glucosamine + holo-[ACP] [RHEA:67812]
Step 2 of 6: UDP-3-O-acyl-N-acetylglucosamine deacetylase (EC 3.5.1.108). Genes: lpxC (BOW52_02385, A0A1T2LBW7)
  a UDP-3-O-[(3R)-3-hydroxyacyl]-N-acetyl-alpha-D-glucosamine + H2O = a UDP-3-O-[(3R)-3-hydroxyacyl]-alpha-D-glucosamine + acetate [RHEA:67816]
Step 4 of 6: UDP-2,3-diacylglucosamine diphosphatase (EC 3.6.1.54). Genes: lpxH (BOW52_04970, A0A1T2L7R7)
  UDP-2-N,3-O-bis[(3R)-3-hydroxytetradecanoyl]-alpha-D-glucosamine + H2O = 2-N,3-O-bis[(3R)-3-hydroxytetradecanoyl]-alpha-D-glucosaminyl 1-phosphate + UMP + 2 H(+) [RHEA:25213]

Not placed at a step:
Other members. Genes: BOW52_10450 (A0A1T2KVZ0), BOW52_05725 (A0A1T2L5Z9)
